Coenzyme metabolism > prenylquinone biosynthesis > solanesyl diphosphate synthase activities
Vanilla planifolia, MapMan bin assignment (PLAZA 5.0)

Identifier: 7.8.2
Parent bin: Coenzyme metabolism > prenylquinone biosynthesis
Child terms with annotated genes: Coenzyme metabolism > prenylquinone biosynthesis > solanesyl diphosphate synthase activities > solanesyl diphosphate synthase (SPS1/2) (1); Coenzyme metabolism > prenylquinone biosynthesis > solanesyl diphosphate synthase activities > trans-long-chain prenyl diphosphate synthase (PPPS) (2)

Coenzyme metabolism > prenylquinone biosynthesis > solanesyl diphosphate synthase activities > solanesyl diphosphate synthase (SPS1/2) (1):
HPP92_010049

Coenzyme metabolism > prenylquinone biosynthesis > solanesyl diphosphate synthase activities > trans-long-chain prenyl diphosphate synthase (PPPS) (2):
HPP92_026527, HPP92_026554
